D-ribose degradation in Laccaria bicolor S238N-H82

Class: Carbohydrate metabolism. Proteins placed by automatic annotation (unreviewed entries).

Sub-pathway: D-ribose 5-phosphate from beta-D-ribopyranose
Step 2 of 2: ribokinase (EC 2.7.1.15). Genes: LACBIDRAFT_190672 (B0DAW6)
  D-ribose + ATP = D-ribose 5-phosphate + ADP + H(+) [RHEA:13697]
